Organism: Amniculicola lignicola CBS 123094. Proteins placed by automatic annotation (unreviewed entries).

Sub-pathway: L-glutamate 5-semialdehyde from L-glutamate
Step 2 of 2: glutamate-5-semialdehyde dehydrogenase (EC 1.2.1.41). Genes: P154DRAFT_542379 (A0A6A5WXL4)
  L-glutamate 5-semialdehyde + phosphate + NADP(+) = L-glutamyl 5-phosphate + NADPH + H(+) [RHEA:19541]

Sub-pathway: L-glutamate 5-semialdehyde from L-ornithine
Step 1 of 1: ornithine aminotransferase (EC 2.6.1.13). Genes: P154DRAFT_546394 (A0A6A5WBD5)
  a 2-oxocarboxylate + L-ornithine = L-glutamate 5-semialdehyde + an L-alpha-amino acid [RHEA:13877]

Sub-pathway: L-proline from L-glutamate 5-semialdehyde
Step 1 of 1: pyrroline-5-carboxylate reductase (EC 1.5.1.2). Genes: P154DRAFT_619251 (A0A6A5WVD3)
  L-proline + NADP(+) = (S)-1-pyrroline-5-carboxylate + NADPH + 2 H(+) [RHEA:14109]

Not placed at a step:
Other members. Genes: P154DRAFT_428862 (A0A6A5WQR8)

Pathway: L-proline biosynthesis (amino-acid biosynthesis) in Amniculicola lignicola CBS 123094.
